Organism: Methylorubrum rhodinum. Proteins placed by automatic annotation (unreviewed entries).

Sub-pathway: (R)-pantoate from 3-methyl-2-oxobutanoate
Step 1 of 2: 3-methyl-2-oxobutanoate hydroxymethyltransferase (EC 2.1.2.11). Genes: panB (HNR00_002821, A0A840ZMV6)
  (6R)-5,10-methylene-5,6,7,8-tetrahydrofolate + 3-methyl-2-oxobutanoate + H2O = 2-dehydropantoate + (6S)-5,6,7,8-tetrahydrofolate [RHEA:11824]
Step 2 of 2: 2-dehydropantoate 2-reductase (EC 1.1.1.169). Genes: HNR00_002596 (A0A840ZKQ1), HNR00_003415 (A0A840ZKQ8)
  (R)-pantoate + NADP(+) = 2-dehydropantoate + NADPH + H(+) [RHEA:16233]

Sub-pathway: (R)-pantothenate from (R)-pantoate and beta-alanine
Step 1 of 1: pantoate--beta-alanine ligase (AMP-forming) (EC 6.3.2.1). Genes: panC (HNR00_003988, A0A840ZNQ3)
  (R)-pantoate + beta-alanine + ATP = (R)-pantothenate + AMP + diphosphate + H(+) [RHEA:10912]

Pathway: (R)-pantothenate biosynthesis (cofactor biosynthesis) in Methylorubrum rhodinum.
